Valine, leucine and isoleucine degradation - Moraxella veridica
KEGG pathway mvf00280
Organism: Moraxella veridica (Prokaryotes > Bacteria > other Gammaproteobacteria > Moraxella)
Projected from a reference pathway through KEGG orthologs, so not all of it need apply to this organism.
Only part of this genome's gene assignments is listed here.
Class: Metabolism > Amino acid metabolism

Reactions
- Enzyme N6-(dihydrolipoyl)lysine => Enzyme N6-(lipoyl)lysine. Enzyme N6-(dihydrolipoyl)lysine + NAD+ <=> Enzyme N6-(lipoyl)lysine + NADH + H+ (R07618, EC 1.8.1.4). Catalysed by dihydrolipoyl dehydrogenase: lpdA (ACE1C5_00025).
- 3-Methylcrotonyl-CoA => 3-Methylglutaconyl-CoA. ATP + 3-Methylcrotonyl-CoA + HCO3- <=> ADP + Orthophosphate + 3-Methylglutaconyl-CoA (R04138, EC 6.4.1.4). Catalysed by 3-methylcrotonyl-CoA carboxylase beta subunit: ACE1C5_02175.
- 2-Methylbut-2-enoyl-CoA => (2S,3S)-3-Hydroxy-2-methylbutanoyl-CoA. (2S,3S)-3-Hydroxy-2-methylbutanoyl-CoA <=> 2-Methylbut-2-enoyl-CoA + H2O (R04204, EC 4.2.1.17). Catalysed by 3-hydroxyacyl-CoA dehydrogenase / enoyl-CoA hydratase / 3-hydroxybutyryl-CoA epimerase / enoyl-CoA isomerase: fadB (ACE1C5_00090).
- (2S,3S)-3-Hydroxy-2-methylbutanoyl-CoA <=> 2-Methylacetoacetyl-CoA. (2S,3S)-3-Hydroxy-2-methylbutanoyl-CoA + NAD+ <=> 2-Methylacetoacetyl-CoA + NADH + H+ (R04203, EC 1.1.1.35). Catalysed by 3-hydroxyacyl-CoA dehydrogenase / enoyl-CoA hydratase / 3-hydroxybutyryl-CoA epimerase / enoyl-CoA isomerase: fadB.
- 2-Methylacetoacetyl-CoA => Propanoyl-CoA + Acetyl-CoA. Propanoyl-CoA + Acetyl-CoA <=> CoA + 2-Methylacetoacetyl-CoA (R00927, EC 2.3.1.16). Catalysed by acetyl-CoA acyltransferase: fadA (ACE1C5_00095).
- Acetyl-CoA <=> Acetoacetyl-CoA. 2 Acetyl-CoA <=> CoA + Acetoacetyl-CoA (R00238, EC 2.3.1.16). Catalysed by acetyl-CoA acyltransferase: fadA.
- 2-Methylprop-2-enoyl-CoA => (S)-3-Hydroxyisobutyryl-CoA. 2-Methylprop-2-enoyl-CoA + H2O <=> (S)-3-Hydroxyisobutyryl-CoA (R04224, EC 4.2.1.17). Catalysed by 3-hydroxyacyl-CoA dehydrogenase / enoyl-CoA hydratase / 3-hydroxybutyryl-CoA epimerase / enoyl-CoA isomerase: fadB.
- 3-Methylcrotonyl-CoA <=> 3-Hydroxyisovaleryl-CoA. 3-Hydroxyisovaleryl-CoA <=> 3-Methylcrotonyl-CoA + H2O (R04137, EC 4.2.1.17). Catalysed by 3-hydroxyacyl-CoA dehydrogenase / enoyl-CoA hydratase / 3-hydroxybutyryl-CoA epimerase / enoyl-CoA isomerase: fadB.
- L-3-Aminoisobutanoate <=> (S)-Methylmalonate semialdehyde. L-3-Aminoisobutanoate + 2-Oxoglutarate <=> (S)-Methylmalonate semialdehyde + L-Glutamate (R04188, EC 2.6.1.22). Catalysed by 4-aminobutyrate aminotransferase / (S)-3-amino-2-methylpropionate transaminase / 5-aminovalerate transaminase: gabT (ACE1C5_03890).
